One subsystem of EMBL GEMs Prochlorococcus marinus str NATL2A, a genome-scale metabolic model of Prochlorococcus marinus str NATL2A: 7 reactions and 5 genes.
The model file names no subsystems; reactions are grouped by the subsystem or pathway that their identifiers have in BiGG, VMH, KEGG or MetaCyc, so a group may be only a fragment of its pathway.

reaction | equation | compartment | EC | gene rule | PMID
Allantoinase | Allantoin + H2O -> Allantoate + H+ | cytosol | 3.5.2.5 | - | -
Cyanate aminohydrolase | Cyanate + 3 H+ + Bicarbonate -> 2 CO2 + Ammonium | cytosol | 4.2.1.104 | WP_011294022.1 | -
L-glutamate ferredoxin oxidoreductase | 2-Oxoglutarate + L-Glutamine + 2 H+ + 2 Reduced ferredoxin -> 2 L-Glutamate + 2 Oxidized ferredoxin | cytosol | 1.4.7.1 | WP_011295422.1 | -
GLYCL 2 | CO2 + 5,10-Methylenetetrahydrofolate + NADH + Ammonium -> Glycine + NAD+ + 5,6,7,8-Tetrahydrofolate | cytosol | 2.1.2.10 | WP_011295633.1 | -
Ferredoxin-Nitrite Reductase | 8 H+ + Nitrite + 6 Reduced ferredoxin -> 2 H2O + Ammonium + 6 Oxidized ferredoxin | cytosol | 1.7.7.1 | WP_011295642.1 | -
Nitrite Reductase (Menaquinole-8, periplasm) | 3 Menaquinol 8 [cytosol] + 2 H+ [periplasm] + Nitrite [periplasm] -> 3 Menaquinone 8 [cytosol] + 2 H2O [periplasm] + Ammonium [periplasm] | several | - | - | -
Ureidoglycolate hydrolase | 2 H+ + H2O + (-)-Ureidoglycolate -> CO2 + Glyoxylate + 2 Ammonium | cytosol | 3.5.3.19 | WP_011293676.1 | -

Subsystem: Nitrogen metabolism